A KEGG organism pathway
Organism: Leclercia sp. W17 (Prokaryotes > Bacteria > Enterobacteria > Leclercia)
The steps and any description are KEGG's general ones. This genome's genes are matched to them by orthology.

[Reactions]
* Urea => CO2. Urea + H2O <=> CO2 + 2 Ammonia (R00131, EC 3.5.1.5). Catalysed by urease subunit alpha: ureC (DVA44_03395); urease subunit beta: DVA44_03400; urease subunit gamma: DVA44_03405.
* Urea => Urea-1-carboxylate. ATP + Urea + HCO3- <=> ADP + Orthophosphate + Urea-1-carboxylate (R00774, EC 6.3.4.6). Catalysed by urea/guanidine carboxylase: uca (DVA44_12685).
* Urea-1-carboxylate => CO2. Urea-1-carboxylate + H2O <=> 2 CO2 + 2 Ammonia (R00005, EC 3.5.1.54). Catalysed by allophanate hydrolase: atzF (DVA44_12680).
* Urea => HCO3-. Urea + 2 H2O <=> HCO3- + 2 Ammonia (R13420, EC 3.5.1.5). Catalysed by urease subunit alpha: ureC; urease subunit beta: DVA44_03400; urease subunit gamma: DVA44_03405.
* ATP + Guanidine + HCO3- <=> ADP + Orthophosphate + Carboxyguanidine (R13626, EC 6.3.4.26). Catalysed by urea/guanidine carboxylase: uca.
* Carboxyguanidine + H2O <=> Urea-1-carboxylate + Ammonia (R13628, EC 3.5.1.140). Catalysed by carboxyguanidine deiminase: DVA44_12695; carboxyguanidine deiminase: DVA44_12690.

Name of this pathway: Atrazine degradation - Leclercia sp. W17
KEGG pathway lee00791
Class: Metabolism > Xenobiotics biodegradation and metabolism
